ADP-L-glycero-beta-D-manno-heptose biosynthesis in Adhaeribacter swui

Class: Nucleotide-sugar biosynthesis. Proteins placed by automatic annotation (unreviewed entries).

Sub-pathway: ADP-L-glycero-beta-D-manno-heptose from D-glycero-beta-D-manno-heptose 7-phosphate
Step 4 of 4: ADP-glyceromanno-heptose 6-epimerase (EC 5.1.3.20). Genes: rfaD (HUW51_01645, A0A7G7G2V5)
  ADP-D-glycero-beta-D-manno-heptose = ADP-L-glycero-beta-D-manno-heptose [RHEA:17577]
